# Cell cycle organisation > organelle division > plastid division > FtsZ ring placement > assembly factor (MinE)

Organism: Oryza alta
Source: MapMan bin assignment (PLAZA 5.0)

Genes assigned to this bin (2):
- GWHGAZTO015148
- GWHGAZTO066990

Identifier: 13.6.1.2.3
Parent bin: Cell cycle organisation > organelle division > plastid division > FtsZ ring placement
